Glycolysis in Butyrivibrio proteoclasticus B316

Genome GCF_000145035.1 (Clostridia); 10 of 18 orthologous groups present.

- Pgi, Glucose-6-phosphate isomerase (COG0166; EC 5.3.1.9): BPR_RS00175 (WP_013279446.1, 526 aa)
- OxdD, Oxalate decarboxylase/archaeal phosphoglucose isomerase (COG2140; EC 5.3.1.9): BPR_RS03630 (WP_042256467.1, 301 aa)
- PfkA, 6-phosphofructokinase, ATP- or PPi-dependent (COG0205; EC 2.7.1.11;EC 2.7.1.90): BPR_RS01165 (WP_013279630.1, 357 aa), BPR_RS05465 (WP_013280465.1, 419 aa), BPR_RS13450 (WP_013282034.1, 413 aa), BPR_RS14040 (WP_013282152.1, 322 aa)
- RbsK, 6-phosphofructokinase, ribokinase family (COG0524; EC 2.7.1.11): BPR_RS04790 (WP_013280330.1, 341 aa), BPR_RS08645 (WP_013281093.1, 321 aa), BPR_RS12285 (WP_013281816.1, 312 aa), BPR_RS14810 (WP_013282298.1, 340 aa)
- Fba, Fructose bisphosphate aldolase, class II (COG0191; EC 4.1.2.13): BPR_RS14745 (WP_013282285.1, 287 aa)
- TpiA, Triosephosphate isomerase (COG0149; EC 5.3.1.1): BPR_RS10380 (WP_013281436.1, 248 aa)
- GapA, Glyceraldehyde-3-phosphate dehydrogenase (COG0057; EC 1.2.1.12): BPR_RS10390 (WP_013281438.1, 341 aa)
- Pgk, 3-phosphoglycerate kinase (COG0126; EC 2.7.2.3): BPR_RS10385 (WP_013281437.1, 411 aa)
- GpmI, Phosphoglycerate mutase, BPG-independent (COG0696; EC 5.4.2.12): BPR_RS06590 (WP_013280686.1, 515 aa)
- PykF, Pyruvate kinase (COG0469; EC 2.7.1.40): BPR_RS00470 (WP_013279493.1, 469 aa)
Not found in this genome: Glk (COG0837), Hxk (COG5026), Pfk2 (COG4809), Fba1 (COG3588), FbaB (COG1830), GpmA (COG0588), ApgM (COG3635), Eno (COG0148)
